Organism: Mus musculus (translated from human by orthology)

Regulation collected from pathway and interaction resources:
1. Foxp3 (Forkhead box protein P3) regulates transcription of [this gene product] [HTRIdb; PMID 20554955]
2. Binding partners, no direction known: Ccdc93 [HINT, IntAct; PMID 33961781, 35271311, 37172566, 38459129]

Target: Dennd10
Identifier: Q9D8N2
Protein name: DENN domain-containing protein 10